A KEGG organism pathway
Organism: Scomber scombrus (Atlantic mackerel) (Eukaryotes > Animals > Fishes > other Teleostei)
Derived from the reference map by orthology, which does not show that the pathway is active here.

[Reactions]
  iGb4-Cer => (Gal)2 (GalNAc)2 (Glc)1 (Cer)1. UDP-N-acetyl-D-galactosamine + iGb4-Cer <=> UDP + G02977 (R11322, EC 2.4.1.88). Catalysed by globoside alpha-N-acetylgalactosaminyltransferase: 133977898, 133999744.
  Globotriaosylceramide => Lactosylceramide. H2O + Globotriaosylceramide <=> D-Galactose + Lactosylceramide (R05961, EC 3.2.1.22). Catalysed by alpha-galactosidase: gla (133986010).
  Globoside => Globotriaosylceramide. H2O + Globoside <=> N-Acetyl-D-galactosamine + Globotriaosylceramide (R05963, EC 3.2.1.52). Catalysed by hexosaminidase: hexa (133981703), hexb (133994893).
  (Gal)4 (GalNAc)1 (Glc)1 (GlcNAc)1 (Cer)1 => (Gal)4 (GalNAc)1 (Glc)1 (GlcNAc)1 (LFuc)1 (Cer)1. GDP-L-fucose + G00103 <=> GDP + G00104 (R05904, EC 2.4.1.152). Catalysed by 4-galactosyl-N-acetylglucosaminide 3-alpha-L-fucosyltransferase: fut9a (134000650).
  Galactosylgloboside => Monosialylgalactosylgloboside. CMP-N-acetylneuraminate + Galactosylgloboside <=> CMP + Monosialylgalactosylgloboside (R05967, EC 2.4.3.2). Catalysed by beta-galactoside alpha-2,3-sialyltransferase (sialyltransferase 4A): 133997076; beta-galactoside alpha-2,3-sialyltransferase (sialyltransferase 4B): st3gal2 (133982529).
  Monosialylgalactosylgloboside => V3(NeuAc)2-Gb5Cer. Monosialylgalactosylgloboside + CMP-N-acetylneuraminate <=> V3(NeuAc)2-Gb5Cer + CMP (R13175, EC 2.4.3.8). Catalysed by alpha-N-acetylneuraminate alpha-2,8-sialyltransferase (sialyltransferase 8A): st8sia1 (134004609).
  Globoside => Forssman antigen. UDP-N-acetyl-D-galactosamine + Globoside <=> UDP + Forssman antigen (R05965, EC 2.4.1.88). Catalysed by globoside alpha-N-acetylgalactosaminyltransferase: 133977898, 133999744.
  Forssman antigen => Globoside. H2O + Forssman antigen <=> N-Acetyl-D-galactosamine + Globoside (R05966, EC 3.2.1.49). Catalysed by alpha-N-acetylgalactosaminidase: 133983718, 133997511.

Name of this pathway: Glycosphingolipid biosynthesis - globo and isoglobo series - Scomber scombrus (Atlantic mackerel)
KEGG pathway ssco00603
Class: Metabolism > Glycan biosynthesis and metabolism
